CTP biosynthesis via salvage pathway in Streptococcus phocae

Class: Pyrimidine metabolism. Proteins placed by automatic annotation (unreviewed entries).

Sub-pathway: CTP from cytidine
Step 1 of 3: uridine/cytidine kinase (EC 2.7.1.48). Genes: udk (AKK44_03355, A0A0P6S2C9)
  cytidine + ATP = CMP + ADP + H(+) [RHEA:24674]
  uridine + ATP = UMP + ADP + H(+) [RHEA:16825]
